# Exopolysaccharide biosynthesis - Sphingopyxis sp. J-6
KEGG pathway spjj00543
Organism: Sphingopyxis sp. J-6 (Prokaryotes > Bacteria > Alphaproteobacteria > Sphingopyxis)
Projected from a reference pathway through KEGG orthologs, so not all of it need apply to this organism.
Class: Metabolism > Glycan biosynthesis and metabolism

Genes
* epsC (V6U71_11240): (GenBank) serine O-acetyltransferase EpsC [K00640; EC 2.3.1.30]
